Organism: Anabas testudineus. Proteins placed by automatic annotation (unreviewed entries).

Member: alkylglycerone-phosphate synthase (EC 2.5.1.26). Genes: AGPS (A0A3Q1IWJ4)
  a long chain fatty alcohol + a 1-acylglycerone 3-phosphate = a 1-O-alkylglycerone 3-phosphate + a long-chain fatty acid + H(+) [RHEA:36171]

Pathway: ether lipid biosynthesis (glycerolipid metabolism) in Anabas testudineus.
